Organism: Rattus norvegicus (translated from human by orthology)
Evidence: text mining, prediction, high-throughput screens or automatic expansion of pathway diagrams; not curated as such by hand

Text-mined or predicted regulation:
1. Transcription factors without a cited paper, each regulates transcription of [this gene product]: Ets1, Gata3 [PAZAR, DoRothEA confidence D]

Target: Pex12
Identifier: O88177
Protein name: Peroxisome assembly protein 12